Methionine Metabolism in Thermodesulfobacterium commune DSM 2178
Subsystem of EMBL GEMs Thermodesulfobacterium commune DSM 2178, a genome-scale metabolic model of Thermodesulfobacterium commune DSM 2178. It holds 6 reactions and 5 genes.
The model file names no subsystems; reactions are grouped by the subsystem or pathway that their identifiers have in BiGG, VMH, KEGG or MetaCyc, so a group may be only a fragment of its pathway.

1. Adenosylhomocysteinase (AHCi), EC 3.3.1.1
   S-Adenosyl-L-homocysteine + H2O <=> Adenosine + L-Homocysteine  (cytosol)
   Genes: WP_038060607.1

2. Methionine synthase (METS), EC 2.1.1.13
   5-Methyltetrahydrofolate + L-Homocysteine => H+ + L-Methionine + 5,6,7,8-Tetrahydrofolate  (cytosol)
   Genes: WP_038062275.1

3. Methionine adenosyltransferase (METAT), EC 2.5.1.6
   ATP + H2O + L-Methionine => S-Adenosyl-L-methionine + Phosphate + Diphosphate  (cytosol)
   Genes: WP_038060605.1

4. S-adenosylhomocysteine nucleosidase (AHCYSNS), EC 3.2.2.9
   S-Adenosyl-L-homocysteine + H2O => Adenine + S-Ribosyl-L-homocysteine  (cytosol)
   Genes: WP_038060129.1

5. Homoserine O trans acetylase (HSERTA), EC 2.3.1.31
   Acetyl-CoA + L-Homoserine <=> CoA + O Acetyl L homoserine  (cytosol)
   Genes: WP_022854823.1

6. O acetylhomoserine  thiol  lyase (AHSERL2), EC 2.5.1.49
   Hydrogen sulfide + O Acetyl L homoserine => Acetate + H+ + L-Homocysteine  (cytosol)

Genes: WP_038060607.1, WP_038060129.1, WP_022854823.1, WP_038060605.1, WP_038062275.1